Clusters of the STRING functional association network
Organism: Terasakiispira papahanaumokuakeensis

Mixed, incl. Prosthetic group metabolic process, and Molybdate ion transport: ODC02441.1 (Hypothetical protein); ODC03473.1 (Catalyzes the reduction of trimethylamine-N-oxide to form trimethylami); ODC03474.1 (Derived by automated computational analysis using gene prediction meth); ODC05302.1 (Molybdate ABC transporter substrate-binding protein); ODC05303.1 (Molybdate ABC transporter permease); ODC03584.1 (Molybdenum ABC transporter ATP-binding protein); ODC05304.1 (Transcriptional regulator); ODC03611.1 (GNAT family N-acetyltransferase); ODC05311.1 (Hypothetical protein); ODC03666.1 (Molybdate ABC transporter substrate-binding protein); moaA (Cyclic pyranopterin phosphate synthase MoaA); ODC04324.1 (Molybdenum cofactor biosynthesis protein MoaE); moaC (Hypothetical protein); ODC04326.1 (Molybdopterin-guanine dinucleotide biosynthesis protein B); mobA (Hypothetical protein); ODC04347.1 (MFS transporter); ODC04348.1 (Nitrate reductase subunit alpha); ODC04349.1 (Nitrate reductase subunit beta); ODC04350.1 (Nitrate reductase molybdenum cofactor assembly chaperone); ODC04351.1 (Respiratory nitrate reductase subunit gamma); ODC04352.1 (Hypothetical protein); ODC04512.1 (Hypothetical protein); ODC04513.1 (Molybdenum cofactor biosynthesis protein B); ODC04538.1 (Hypothetical protein); ODC04546.1 (Hypothetical protein); ODC04547.1 (CbbBc protein); ODC04548.1 (Hypothetical protein); ODC04679.1 (Hypothetical protein); ODC05513.1 (Hypothetical protein); ODC04948.1 (Hypothetical protein)
Prosthetic group metabolic process, and Molybdate ion transport: ODC05302.1 (Molybdate ABC transporter substrate-binding protein); ODC05303.1 (Molybdate ABC transporter permease); ODC03584.1 (Molybdenum ABC transporter ATP-binding protein); ODC05304.1 (Transcriptional regulator); ODC03611.1 (GNAT family N-acetyltransferase); ODC05311.1 (Hypothetical protein); ODC03666.1 (Molybdate ABC transporter substrate-binding protein); moaA (Cyclic pyranopterin phosphate synthase MoaA); ODC04324.1 (Molybdenum cofactor biosynthesis protein MoaE); moaC (Hypothetical protein); ODC04326.1 (Molybdopterin-guanine dinucleotide biosynthesis protein B); mobA (Hypothetical protein); ODC04512.1 (Hypothetical protein); ODC04513.1 (Molybdenum cofactor biosynthesis protein B); ODC04546.1 (Hypothetical protein); ODC04547.1 (CbbBc protein); ODC04548.1 (Hypothetical protein)
Prosthetic group metabolic process, and Molybdate ion transport: ODC05302.1 (Molybdate ABC transporter substrate-binding protein); ODC05303.1 (Molybdate ABC transporter permease); ODC03584.1 (Molybdenum ABC transporter ATP-binding protein); ODC05304.1 (Transcriptional regulator); ODC03666.1 (Molybdate ABC transporter substrate-binding protein); moaA (Cyclic pyranopterin phosphate synthase MoaA); ODC04324.1 (Molybdenum cofactor biosynthesis protein MoaE); moaC (Hypothetical protein); ODC04326.1 (Molybdopterin-guanine dinucleotide biosynthesis protein B); mobA (Hypothetical protein); ODC04512.1 (Hypothetical protein); ODC04513.1 (Molybdenum cofactor biosynthesis protein B)
Prosthetic group metabolic process: ODC04324.1 (Molybdenum cofactor biosynthesis protein MoaE); moaC (Hypothetical protein); ODC04326.1 (Molybdopterin-guanine dinucleotide biosynthesis protein B); mobA (Hypothetical protein); ODC04512.1 (Hypothetical protein); ODC04513.1 (Molybdenum cofactor biosynthesis protein B)
Mixed, incl. Nitrate metabolic process, and Xenobiotic metabolic process: ODC02441.1 (Hypothetical protein); ODC03473.1 (Catalyzes the reduction of trimethylamine-N-oxide to form trimethylami); ODC03474.1 (Derived by automated computational analysis using gene prediction meth); ODC04347.1 (MFS transporter); ODC04348.1 (Nitrate reductase subunit alpha); ODC04349.1 (Nitrate reductase subunit beta); ODC04350.1 (Nitrate reductase molybdenum cofactor assembly chaperone); ODC04351.1 (Respiratory nitrate reductase subunit gamma); ODC04352.1 (Hypothetical protein); ODC04948.1 (Hypothetical protein)
Nitrate metabolic process: ODC04347.1 (MFS transporter); ODC04348.1 (Nitrate reductase subunit alpha); ODC04349.1 (Nitrate reductase subunit beta); ODC04350.1 (Nitrate reductase molybdenum cofactor assembly chaperone); ODC04351.1 (Respiratory nitrate reductase subunit gamma)
ATP synthesis: atpB (F0F1 ATP synthase subunit A); atpE (F0F1 ATP synthase subunit C); atpF (F0F1 ATP synthase subunit B); atpH (F0F1 ATP synthase subunit delta); atpA (F0F1 ATP synthase subunit alpha); atpG (F0F1 ATP synthase subunit gamma); atpD (F0F1 ATP synthase subunit beta); atpC (F0F1 ATP synthase subunit epsilon)
Mixed, incl. PP-loop family, and Adenosine to inosine editing: ODC03538.1 (Hypothetical protein); ttcA (tRNA 2-thiocytidine(32) synthetase TtcA); ODC04087.1 (Hypothetical protein); ODC05405.1 (XshC-Cox1 family protein); ODC04088.1 (Aldehyde dehydrogenase); ODC04089.1 ((2Fe-2S)-binding protein)
Mixed, incl. Protein repair, and AhpD-like: ODC02607.1 (Asp/Glu/hydantoin racemase); ODC03099.1 (Luciferase); msrP (Mononuclear molybdenum enzyme YedY); msrQ (Sulfoxide reductase heme-binding subunit YedZ); ODC05239.1 (4-carboxymuconolactone decarboxylase); ODC03195.1 (Hypothetical protein); ODC03254.1 (MFS transporter); ODC03255.1 (MFS transporter)
Mixed, incl. Electron transfer activity, and Cytochrome complex assembly: ODC02191.1 (Hypothetical protein); ODC02339.1 (Hypothetical protein); ODC02349.1 (Hypothetical protein); dsbB (Hypothetical protein); ODC02436.1 (Hypothetical protein); ODC02685.1 (Ubiquinol-cytochrome c reductase iron-sulfur subunit); ODC02686.1 (Cytochrome B); ODC02687.1 (Derived by automated computational analysis using gene prediction meth); ODC03526.1 (Ubiquinol oxidase subunit II); ODC03527.1 (Cytochrome o ubiquinol oxidase subunit I); ODC03528.1 (Cytochrome o ubiquinol oxidase subunit III); ODC03529.1 (Cytochrome o ubiquinol oxidase subunit IV); cyoE (Protoheme IX farnesyltransferase); msrB (Peptide-methionine (R)-S-oxide reductase); msrA (Peptide-methionine (S)-S-oxide reductase); dsbD (Hypothetical protein); ODC04039.1 (Cytochrome-c oxidase, cbb3-type subunit I); ODC04040.1 (Cytochrome-c oxidase, cbb3-type subunit II); ODC04041.1 (Hypothetical protein); ODC04042.1 (Cytochrome-c oxidase, cbb3-type subunit III); ODC04043.1 (Cytochrome c oxidase accessory protein CcoG); ODC04044.1 (Hypothetical protein); ODC04045.1 (Copper-translocating P-type ATPase); BFW38_11370 (Cytochrome oxidase maturation protein, cbb3-type); ODC04090.1 (Aldehyde dehydrogenase); ODC04127.1 (C-type cytochrome biogenesis protein CcmI); ODC04128.1 (Hypothetical protein); ODC04129.1 (Thiol:disulfide interchange protein); ODC04130.1 (Cytochrome c-type biogenesis protein); ccmE (Cytochrome c biogenesis protein CcmE); ODC04132.1 (Heme exporter protein CcmD); ccmC (Heme ABC transporter permease); ODC05417.1 (Heme exporter protein CcmB); ccmA (Hypothetical protein); ODC04269.1 (Hypothetical protein); ODC04270.1 (ABC transporter); ODC05439.1 (Arylesterase); ODC05440.1 (Polyphosphate kinase 2); ODC04271.1 (Hypothetical protein); ODC04523.1 (Derived by automated computational analysis using gene prediction meth); ODC04570.1 (Hypothetical protein); ODC04571.1 (Hypothetical protein); ODC04693.1 (Hypothetical protein); ODC05514.1 (Hypothetical protein); ODC04694.1 (Hypothetical protein); ODC04926.1 (Derived by automated computational analysis using gene prediction meth); ODC05057.1 (Cytochrome C biogenesis protein CcsA)
Mixed, incl. Cytochrome complex assembly, and Oxidoreduction-driven active transmembrane transporter activity: ODC02191.1 (Hypothetical protein); ODC02339.1 (Hypothetical protein); dsbB (Hypothetical protein); ODC02685.1 (Ubiquinol-cytochrome c reductase iron-sulfur subunit); ODC02686.1 (Cytochrome B); ODC02687.1 (Derived by automated computational analysis using gene prediction meth); ODC03526.1 (Ubiquinol oxidase subunit II); ODC03527.1 (Cytochrome o ubiquinol oxidase subunit I); ODC03528.1 (Cytochrome o ubiquinol oxidase subunit III); ODC03529.1 (Cytochrome o ubiquinol oxidase subunit IV); cyoE (Protoheme IX farnesyltransferase); msrB (Peptide-methionine (R)-S-oxide reductase); msrA (Peptide-methionine (S)-S-oxide reductase); dsbD (Hypothetical protein); ODC04039.1 (Cytochrome-c oxidase, cbb3-type subunit I); ODC04040.1 (Cytochrome-c oxidase, cbb3-type subunit II); ODC04041.1 (Hypothetical protein); ODC04042.1 (Cytochrome-c oxidase, cbb3-type subunit III); ODC04043.1 (Cytochrome c oxidase accessory protein CcoG); ODC04044.1 (Hypothetical protein); ODC04045.1 (Copper-translocating P-type ATPase); BFW38_11370 (Cytochrome oxidase maturation protein, cbb3-type); ODC04090.1 (Aldehyde dehydrogenase); ODC04127.1 (C-type cytochrome biogenesis protein CcmI); ODC04128.1 (Hypothetical protein); ODC04129.1 (Thiol:disulfide interchange protein); ODC04130.1 (Cytochrome c-type biogenesis protein); ccmE (Cytochrome c biogenesis protein CcmE); ODC04132.1 (Heme exporter protein CcmD); ccmC (Heme ABC transporter permease); ODC05417.1 (Heme exporter protein CcmB); ccmA (Hypothetical protein); ODC04523.1 (Derived by automated computational analysis using gene prediction meth); ODC04570.1 (Hypothetical protein); ODC04571.1 (Hypothetical protein); ODC04693.1 (Hypothetical protein); ODC05514.1 (Hypothetical protein); ODC04694.1 (Hypothetical protein); ODC04926.1 (Derived by automated computational analysis using gene prediction meth)
Mixed, incl. Oxidoreduction-driven active transmembrane transporter activity, and Cytochrome c-like domain superfamily: ODC02339.1 (Hypothetical protein); ODC02685.1 (Ubiquinol-cytochrome c reductase iron-sulfur subunit); ODC02686.1 (Cytochrome B); ODC02687.1 (Derived by automated computational analysis using gene prediction meth); ODC03526.1 (Ubiquinol oxidase subunit II); ODC03527.1 (Cytochrome o ubiquinol oxidase subunit I); ODC03528.1 (Cytochrome o ubiquinol oxidase subunit III); ODC03529.1 (Cytochrome o ubiquinol oxidase subunit IV); cyoE (Protoheme IX farnesyltransferase); ODC04039.1 (Cytochrome-c oxidase, cbb3-type subunit I); ODC04040.1 (Cytochrome-c oxidase, cbb3-type subunit II); ODC04041.1 (Hypothetical protein); ODC04042.1 (Cytochrome-c oxidase, cbb3-type subunit III); ODC04043.1 (Cytochrome c oxidase accessory protein CcoG); ODC04044.1 (Hypothetical protein); ODC04045.1 (Copper-translocating P-type ATPase); BFW38_11370 (Cytochrome oxidase maturation protein, cbb3-type); ODC04090.1 (Aldehyde dehydrogenase); ODC04523.1 (Derived by automated computational analysis using gene prediction meth); ODC04693.1 (Hypothetical protein); ODC05514.1 (Hypothetical protein); ODC04694.1 (Hypothetical protein); ODC04926.1 (Derived by automated computational analysis using gene prediction meth)
Oxidoreduction-driven active transmembrane transporter activity, and Cytochrome c-like domain superfamily: ODC02685.1 (Ubiquinol-cytochrome c reductase iron-sulfur subunit); ODC02686.1 (Cytochrome B); ODC02687.1 (Derived by automated computational analysis using gene prediction meth); ODC03526.1 (Ubiquinol oxidase subunit II); ODC03527.1 (Cytochrome o ubiquinol oxidase subunit I); ODC03528.1 (Cytochrome o ubiquinol oxidase subunit III); ODC03529.1 (Cytochrome o ubiquinol oxidase subunit IV); cyoE (Protoheme IX farnesyltransferase); ODC04090.1 (Aldehyde dehydrogenase); ODC04693.1 (Hypothetical protein); ODC05514.1 (Hypothetical protein); ODC04694.1 (Hypothetical protein)
Ubiquinol-cytochrome-c reductase activity, and Membrane-bound alcohol dehydrogenase, cytochrome c subunit: ODC02685.1 (Ubiquinol-cytochrome c reductase iron-sulfur subunit); ODC02686.1 (Cytochrome B); ODC02687.1 (Derived by automated computational analysis using gene prediction meth); ODC04090.1 (Aldehyde dehydrogenase); ODC04693.1 (Hypothetical protein)
Oxidoreductase activity, acting on a heme group of donors: ODC03526.1 (Ubiquinol oxidase subunit II); ODC03527.1 (Cytochrome o ubiquinol oxidase subunit I); ODC03528.1 (Cytochrome o ubiquinol oxidase subunit III); ODC03529.1 (Cytochrome o ubiquinol oxidase subunit IV); cyoE (Protoheme IX farnesyltransferase)
Respiratory chain, and 4Fe-4S binding domain: ODC04039.1 (Cytochrome-c oxidase, cbb3-type subunit I); ODC04040.1 (Cytochrome-c oxidase, cbb3-type subunit II); ODC04041.1 (Hypothetical protein); ODC04042.1 (Cytochrome-c oxidase, cbb3-type subunit III); ODC04043.1 (Cytochrome c oxidase accessory protein CcoG)
Cytochrome complex assembly, and Thioredoxin-like fold: ODC02191.1 (Hypothetical protein); dsbB (Hypothetical protein); msrB (Peptide-methionine (R)-S-oxide reductase); msrA (Peptide-methionine (S)-S-oxide reductase); dsbD (Hypothetical protein); ODC04127.1 (C-type cytochrome biogenesis protein CcmI); ODC04128.1 (Hypothetical protein); ODC04129.1 (Thiol:disulfide interchange protein); ODC04130.1 (Cytochrome c-type biogenesis protein); ccmE (Cytochrome c biogenesis protein CcmE); ODC04132.1 (Heme exporter protein CcmD); ccmC (Heme ABC transporter permease); ODC05417.1 (Heme exporter protein CcmB); ccmA (Hypothetical protein); ODC04570.1 (Hypothetical protein); ODC04571.1 (Hypothetical protein)
Cytochrome c-type biogenesis: ccmE (Cytochrome c biogenesis protein CcmE); ODC04132.1 (Heme exporter protein CcmD); ccmC (Heme ABC transporter permease); ODC05417.1 (Heme exporter protein CcmB); ccmA (Hypothetical protein)
Oxidoreductase activity, acting on a sulfur group of donors, disulfide as acceptor, and Thioredoxin-like fold: msrB (Peptide-methionine (R)-S-oxide reductase); msrA (Peptide-methionine (S)-S-oxide reductase); dsbD (Hypothetical protein); ODC04570.1 (Hypothetical protein); ODC04571.1 (Hypothetical protein)
Mixed, incl. SGNH hydrolase-type esterase domain, and ABC transporter, lipoprotein release, LolD-like: ODC02436.1 (Hypothetical protein); ODC04269.1 (Hypothetical protein); ODC04270.1 (ABC transporter); ODC05439.1 (Arylesterase); ODC05440.1 (Polyphosphate kinase 2); ODC04271.1 (Hypothetical protein); ODC05057.1 (Cytochrome C biogenesis protein CcsA)
Iron-sulfur cluster assembly, and Sulfur relay system: iscA (Iron-sulfur cluster assembly protein IscA); ODC05096.1 (IscS subfamily cysteine desulfurase); ODC02330.1 (Fe-S cluster assembly transcriptional regulator IscR); ODC02430.1 (SUF system Fe-S cluster assembly regulator); ODC02431.1 (Fe-S cluster assembly protein SufB); ODC02432.1 (Fe-S cluster assembly ATPase SufC); ODC02433.1 (Fe-S cluster assembly protein SufD); ODC02434.1 (Cysteine sulfinate desulfinase); ODC02435.1 (Putative Fe-S cluster assembly protein SufT); ODC02549.1 (Hypothetical protein); ODC03295.1 (Hypothetical protein); ODC03344.1 (Monothiol glutaredoxin, Grx4 family); ODC03394.1 (Fe-S cluster assembly protein SufE); nfuA (Fe/S biogenesis protein NfuA); ODC03693.1 (BAX inhibitor protein); ODC05326.1 (Sulfurtransferase TusD); ODC03694.1 (Hypothetical protein); ODC03695.1 (Hypothetical protein); ODC03696.1 (Sulfurtransferase TusE); ODC03713.1 (Sulfurtransferase TusA); ODC05438.1 (BolA family transcriptional regulator); ODC04275.1 (Hypothetical protein); ODC04288.1 (tRNA (5-methylaminomethyl-2-thiouridylate)-methyltransferase); ODC04382.1 (Hypothetical protein); ODC04383.1 (Hypothetical protein); ODC05511.1 (Iron-sulfur cluster insertion protein ErpA)
Iron-sulfur cluster assembly, and Transcription regulator Rrf2: iscA (Iron-sulfur cluster assembly protein IscA); ODC05096.1 (IscS subfamily cysteine desulfurase); ODC02330.1 (Fe-S cluster assembly transcriptional regulator IscR); ODC02430.1 (SUF system Fe-S cluster assembly regulator); ODC02431.1 (Fe-S cluster assembly protein SufB); ODC02432.1 (Fe-S cluster assembly ATPase SufC); ODC02433.1 (Fe-S cluster assembly protein SufD); ODC02434.1 (Cysteine sulfinate desulfinase); ODC02435.1 (Putative Fe-S cluster assembly protein SufT); ODC02549.1 (Hypothetical protein); ODC03295.1 (Hypothetical protein); ODC03344.1 (Monothiol glutaredoxin, Grx4 family); ODC03394.1 (Fe-S cluster assembly protein SufE); nfuA (Fe/S biogenesis protein NfuA); ODC05438.1 (BolA family transcriptional regulator); ODC04275.1 (Hypothetical protein); ODC05511.1 (Iron-sulfur cluster insertion protein ErpA)
Mixed, incl. FeS cluster biogenesis, and Transcription regulator Rrf2: iscA (Iron-sulfur cluster assembly protein IscA); ODC05096.1 (IscS subfamily cysteine desulfurase); ODC02330.1 (Fe-S cluster assembly transcriptional regulator IscR); ODC02430.1 (SUF system Fe-S cluster assembly regulator); ODC02549.1 (Hypothetical protein); ODC03295.1 (Hypothetical protein); ODC03344.1 (Monothiol glutaredoxin, Grx4 family); nfuA (Fe/S biogenesis protein NfuA); ODC05438.1 (BolA family transcriptional regulator); ODC04275.1 (Hypothetical protein); ODC05511.1 (Iron-sulfur cluster insertion protein ErpA)
FeS cluster biogenesis, and 2Fe-2S: iscA (Iron-sulfur cluster assembly protein IscA); ODC05096.1 (IscS subfamily cysteine desulfurase); ODC02330.1 (Fe-S cluster assembly transcriptional regulator IscR); ODC02549.1 (Hypothetical protein); nfuA (Fe/S biogenesis protein NfuA)
Iron-sulfur cluster assembly complex, and Cysteine desulfurase: ODC02431.1 (Fe-S cluster assembly protein SufB); ODC02432.1 (Fe-S cluster assembly ATPase SufC); ODC02433.1 (Fe-S cluster assembly protein SufD); ODC02434.1 (Cysteine sulfinate desulfinase); ODC02435.1 (Putative Fe-S cluster assembly protein SufT)
DsrEFH-like, and Negative regulation of cell death: ODC03693.1 (BAX inhibitor protein); ODC05326.1 (Sulfurtransferase TusD); ODC03694.1 (Hypothetical protein); ODC03695.1 (Hypothetical protein); ODC03696.1 (Sulfurtransferase TusE)
Mixed, incl. Thiamine diphosphate metabolic process, and F420-0 metabolic process: ODC02644.1 (Hypothetical protein); ODC02861.1 (Thiamin phosphate synthase superfamily); thiE (Thiamine-phosphate diphosphorylase); thiM (Hydroxyethylthiazole kinase); ODC04312.1 (7,8-didemethyl-8-hydroxy-5-deazariboflavin synthase subunit CofG); ODC04313.1 (7,8-didemethyl-8-hydroxy-5-deazariboflavin synthase subunit CofH); ODC04314.1 (2-phospho-L-lactate transferase); ODC04315.1 (2-phospho-L-lactate guanylyltransferase); ODC04316.1 (Coenzyme F420-0:L-glutamate ligase); ODC04317.1 (NADPH-dependent F420 reductase); ODC04318.1 (LLM class F420-dependent oxidoreductase); thiC (Phosphomethylpyrimidine synthase ThiC); ODC04539.1 (Glycine oxidase ThiO); ODC05488.1 (Peptidylprolyl isomerase); lspA (Signal peptidase II); ODC04543.1 (Hypothetical protein); ODC04544.1 (Hypothetical protein); ODC04676.1 (Hypothetical protein); ODC04708.1 (Thiamine biosynthesis protein ThiS); thiG (Thiazole synthase); ODC04921.1 (Bifunctional hydroxymethylpyrimidine kinase/phosphomethylpyrimidine ki)
Mixed, incl. Thiamine diphosphate metabolic process, and F420-0 metabolic process: ODC02644.1 (Hypothetical protein); ODC02861.1 (Thiamin phosphate synthase superfamily); thiE (Thiamine-phosphate diphosphorylase); thiM (Hydroxyethylthiazole kinase); ODC04312.1 (7,8-didemethyl-8-hydroxy-5-deazariboflavin synthase subunit CofG); ODC04313.1 (7,8-didemethyl-8-hydroxy-5-deazariboflavin synthase subunit CofH); ODC04314.1 (2-phospho-L-lactate transferase); ODC04315.1 (2-phospho-L-lactate guanylyltransferase); ODC04316.1 (Coenzyme F420-0:L-glutamate ligase); ODC04317.1 (NADPH-dependent F420 reductase); ODC04318.1 (LLM class F420-dependent oxidoreductase); thiC (Phosphomethylpyrimidine synthase ThiC); ODC04676.1 (Hypothetical protein); ODC04708.1 (Thiamine biosynthesis protein ThiS); thiG (Thiazole synthase); ODC04921.1 (Bifunctional hydroxymethylpyrimidine kinase/phosphomethylpyrimidine ki)
Mixed, incl. Spliceosome, and 3-5 exonuclease: ODC03084.1 (ATP-dependent RNA helicase HrpA); ODC03637.1 (30S ribosomal protein S1); rnd (Ribonuclease D); tmcA (Hypothetical protein); rpsK (30S ribosomal protein S11)
Thiamine diphosphate metabolic process, and NUDIX domain: ODC02644.1 (Hypothetical protein); ODC02861.1 (Thiamin phosphate synthase superfamily); thiC (Phosphomethylpyrimidine synthase ThiC); ODC04676.1 (Hypothetical protein); ODC04708.1 (Thiamine biosynthesis protein ThiS); thiG (Thiazole synthase)
F420-0 metabolic process, and F420, menaquinone cofactor biosynthesis: ODC04312.1 (7,8-didemethyl-8-hydroxy-5-deazariboflavin synthase subunit CofG); ODC04313.1 (7,8-didemethyl-8-hydroxy-5-deazariboflavin synthase subunit CofH); ODC04314.1 (2-phospho-L-lactate transferase); ODC04315.1 (2-phospho-L-lactate guanylyltransferase); ODC04316.1 (Coenzyme F420-0:L-glutamate ligase); ODC04317.1 (NADPH-dependent F420 reductase)
Mixed, incl. General secretion pathway, GspH, and Protein refolding: ODC04539.1 (Glycine oxidase ThiO); ODC05488.1 (Peptidylprolyl isomerase); lspA (Signal peptidase II); ODC04543.1 (Hypothetical protein); ODC04544.1 (Hypothetical protein)
Diguanylate cyclase, and PAS domain: ODC02207.1 (Hypothetical protein); ODC02246.1 (Hypothetical protein); ODC02343.1 (Hypothetical protein); ODC02405.1 (Hypothetical protein); ODC02458.1 (Chemotaxis protein CheW); ODC02483.1 (Hypothetical protein); ODC05125.1 (Hypothetical protein); ODC02534.1 (Hypothetical protein); ODC02605.1 (Diguanylate cyclase); ODC02628.1 (Hypothetical protein); ODC02648.1 (Hypothetical protein); ODC02836.1 (Hypothetical protein); ODC02876.1 (Hypothetical protein); ODC02913.1 (Ammonia permease); ODC05184.1 (Diguanylate cyclase); ODC03029.1 (Histidine kinase); ODC03030.1 (Two-component system response regulator); ODC03031.1 (Diguanylate cyclase); ODC03065.1 (Hypothetical protein); ODC03208.1 (Hypothetical protein); ODC03247.1 (Hypothetical protein); ODC03258.1 (Hypothetical protein); ODC03298.1 (Hypothetical protein); ODC03365.1 (Hypothetical protein); ODC03450.1 (Hypothetical protein); ODC03550.1 (Chemotaxis protein); ODC03551.1 (Chemotaxis protein); ODC03591.1 (Hypothetical protein); ODC03633.1 (Hypothetical protein); ODC05350.1 (Diguanylate cyclase); ODC03866.1 (Chemotaxis protein CheW); ODC03983.1 (Hybrid sensor histidine kinase/response regulator); ODC04083.1 (Hypothetical protein); ODC04091.1 (Hypothetical protein); ODC04107.1 (Hypothetical protein); ODC04108.1 (Hypothetical protein); ODC05459.1 (Hypothetical protein); ODC05467.1 (Hypothetical protein); ODC04433.1 (Hypothetical protein); ODC04455.1 (Hypothetical protein); ODC04562.1 (Hypothetical protein); ODC04591.1 (Hypothetical protein); ODC04622.1 (Hypothetical protein); ODC04893.1 (Hypothetical protein); ODC04894.1 (Hypothetical protein)
Diguanylate cyclase, and PAS domain: ODC02207.1 (Hypothetical protein); ODC02246.1 (Hypothetical protein); ODC02405.1 (Hypothetical protein); ODC02458.1 (Chemotaxis protein CheW); ODC02483.1 (Hypothetical protein); ODC05125.1 (Hypothetical protein); ODC02534.1 (Hypothetical protein); ODC02605.1 (Diguanylate cyclase); ODC02628.1 (Hypothetical protein); ODC02648.1 (Hypothetical protein); ODC02836.1 (Hypothetical protein); ODC02876.1 (Hypothetical protein); ODC02913.1 (Ammonia permease); ODC05184.1 (Diguanylate cyclase); ODC03029.1 (Histidine kinase); ODC03031.1 (Diguanylate cyclase); ODC03065.1 (Hypothetical protein); ODC03208.1 (Hypothetical protein); ODC03258.1 (Hypothetical protein); ODC03298.1 (Hypothetical protein); ODC03365.1 (Hypothetical protein); ODC03450.1 (Hypothetical protein); ODC03550.1 (Chemotaxis protein); ODC03551.1 (Chemotaxis protein); ODC03591.1 (Hypothetical protein); ODC03633.1 (Hypothetical protein); ODC03866.1 (Chemotaxis protein CheW); ODC03983.1 (Hybrid sensor histidine kinase/response regulator); ODC04083.1 (Hypothetical protein); ODC04091.1 (Hypothetical protein); ODC04107.1 (Hypothetical protein); ODC04108.1 (Hypothetical protein); ODC05467.1 (Hypothetical protein); ODC04433.1 (Hypothetical protein); ODC04455.1 (Hypothetical protein); ODC04562.1 (Hypothetical protein); ODC04591.1 (Hypothetical protein); ODC04622.1 (Hypothetical protein); ODC04893.1 (Hypothetical protein); ODC04894.1 (Hypothetical protein)
Diguanylate cyclase, and PAS fold-4: ODC02207.1 (Hypothetical protein); ODC02246.1 (Hypothetical protein); ODC02405.1 (Hypothetical protein); ODC02458.1 (Chemotaxis protein CheW); ODC02483.1 (Hypothetical protein); ODC05125.1 (Hypothetical protein); ODC02534.1 (Hypothetical protein); ODC02605.1 (Diguanylate cyclase); ODC02628.1 (Hypothetical protein); ODC02648.1 (Hypothetical protein); ODC02836.1 (Hypothetical protein); ODC02876.1 (Hypothetical protein); ODC02913.1 (Ammonia permease); ODC05184.1 (Diguanylate cyclase); ODC03029.1 (Histidine kinase); ODC03031.1 (Diguanylate cyclase); ODC03208.1 (Hypothetical protein); ODC03258.1 (Hypothetical protein); ODC03365.1 (Hypothetical protein); ODC03450.1 (Hypothetical protein); ODC03591.1 (Hypothetical protein); ODC03633.1 (Hypothetical protein); ODC03866.1 (Chemotaxis protein CheW); ODC03983.1 (Hybrid sensor histidine kinase/response regulator); ODC04083.1 (Hypothetical protein); ODC04091.1 (Hypothetical protein); ODC05467.1 (Hypothetical protein); ODC04433.1 (Hypothetical protein); ODC04455.1 (Hypothetical protein); ODC04562.1 (Hypothetical protein); ODC04591.1 (Hypothetical protein); ODC04622.1 (Hypothetical protein); ODC04893.1 (Hypothetical protein); ODC04894.1 (Hypothetical protein)
